# Solute transport > primary active transport > P-type ATPase superfamily > P4 family > phospholipid flippase complex

Organism: Glycine max
Source: MapMan bin assignment (PLAZA 5.0)

Solute transport > primary active transport > P-type ATPase superfamily > P4 family > phospholipid flippase complex > P4-type ATPase component ALA (28):
- Glyma.06G315466
- LOC100776955 (putative phospholipid-transporting ATPase 9)
- LOC100777629 (putative phospholipid-transporting ATPase 9)
- LOC100778546 (phospholipid-transporting ATPase 2)
- LOC100778710 (probable phospholipid-transporting ATPase 4)
- LOC100779714 (probable phospholipid-transporting ATPase 8)
- LOC100781421 (putative phospholipid-transporting ATPase 9)
- LOC100784621 (probable phospholipid-transporting ATPase 4)
- LOC100784988 (phospholipid-transporting ATPase 1)
- LOC100785037 (putative phospholipid-transporting ATPase 9)
- LOC100786505 (phospholipid-transporting ATPase 2)
- LOC100787473 (phospholipid-transporting ATPase 3)
- LOC100788740 (phospholipid-transporting ATPase 1)
- LOC100789830 (phospholipid-transporting ATPase 1)
- LOC100791888 (phospholipid-transporting ATPase 1)
- LOC100792942 (probable phospholipid-transporting ATPase 4)
- LOC100792960 (putative phospholipid-transporting ATPase 9)
- LOC100796405 (phospholipid-transporting ATPase 10)
- LOC100797039 (putative phospholipid-transporting ATPase 9)
- LOC100798329 (putative phospholipid-transporting ATPase 9)
- LOC100799312 (putative phospholipid-transporting ATPase 9)
- LOC100811892 (putative phospholipid-transporting ATPase 9)
- LOC100812459 (phospholipid-transporting ATPase 1)
- LOC100813836 (phospholipid-transporting ATPase 1)
- LOC100813982 (phospholipid-transporting ATPase 1)
- LOC100815547 (phospholipid-transporting ATPase 3)
- LOC100817020 (probable phospholipid-transporting ATPase 8)
- LOC100819559 (probable phospholipid-transporting ATPase 4)

Solute transport > primary active transport > P-type ATPase superfamily > P4 family > phospholipid flippase complex > regulatory component ALIS (10):
LOC100793838 LOC100784467 Glyma.13G356266 LOC100791515 LOC100806200 LOC100779116 LOC100789806 LOC100796102 LOC100779539 Glyma.16G038732

Identifier: 24.1.2.4.1
Parent bin: Solute transport > primary active transport > P-type ATPase superfamily > P4 family
Child terms with annotated genes: Solute transport > primary active transport > P-type ATPase superfamily > P4 family > phospholipid flippase complex > P4-type ATPase component ALA (28); Solute transport > primary active transport > P-type ATPase superfamily > P4 family > phospholipid flippase complex > regulatory component ALIS (10)
